Linear furanocoumarin biosynthesis

Organism: Sesamum indicum
Source: Plant Reactome R-SIN-1119353; GO: coumarin biosynthetic process (GO:0009805)

Inferred computationally, by protein orthology, from the curated rice pathway; names of forms and residue numbers follow that pathway's proteins.

Parent pathway: Secondary metabolism

Steps:

Step 1: umbelliferone+dimethylallyl-PP->demethylsuberosin+diphosphate
Inputs: umbelliferone + DMAPP
Outputs: demethylsuberosin + PPi
Location: cytosol
Catalyst: Prenyltransferase, prenyltransferase activity (EC 2.5.1)
Where:
  DMAPP = prenyl diphosphate
  Prenyltransferase = any of SIN_1020438, LOC105162468, Homologues of prenyltransferase (LOC_OS03G09060.1)
  Homologues of prenyltransferase (LOC_OS03G09060.1) = any of LOC105169249, SIN_1023049, SIN_1023048

Genes (5): LOC105162468, LOC105169249, SIN_1020438, SIN_1023048, SIN_1023049